Organism: Populus trichocarpa
Source: PlantGSEA

Genes (2):
- Potri.013G085000
- Potri.019G054600

Gene list: KEGG_THO_COMPLEX_SUBUNIT_2
THO complex subunit 2
